Phospholipid metabolism in Leptospira ognonensis

Class: Lipid metabolism. Proteins placed by automatic annotation (unreviewed entries).

Member: acyl phosphate:glycerol-3-phosphate acyltransferase (EC 2.3.1.275). Genes: plsY (EHQ58_00455, A0A4R9KB58)
  an acyl phosphate + sn-glycerol 3-phosphate = a 1-acyl-sn-glycero-3-phosphate + phosphate [RHEA:34075]
Member: phosphate acyltransferase (EC 2.3.1.274). Genes: plsX (EHQ58_02625, A0A4R9K8U2)
  a fatty acyl-[ACP] + phosphate = an acyl phosphate + holo-[ACP] [RHEA:42292]
